Protein neddylation in Tetrapisispora phaffii CBS 4417

Class: Protein modification. Proteins placed by automatic annotation (unreviewed entries).

Other members. Genes: TPHA0A03600 (TPHA_0A03600, G8BNF8)
